Pathway: Cationic antimicrobial peptide (CAMP) resistance - Sagittula sp. MA-2
KEGG pathway sagz01503
Organism: Sagittula sp. MA-2 (Prokaryotes > Bacteria > Alphaproteobacteria > Sagittula)
The steps and any description are KEGG's general ones. This genome's genes are matched to them by orthology.
Class: Human Diseases > Drug resistance: antimicrobial

Interactions and regulation (reference wiring, genes placed by orthology)
- Key: -> activation, -| inhibition, => induced expression, =| repressed expression, --- binding, -+- dissociation, ..> indirect effect, -/- lost interaction, ... state change.
- QNI11_15495 [prtC] -| LL-37
- QNI11_14100 [acrA]/QNI11_17525 [acrA] --- QNI11_14095 [acrB]/QNI11_17530 [acrB]
- the complex of QNI11_14100 [acrA]/QNI11_17525 [acrA] + QNI11_14095 [acrB]/QNI11_17530 [acrB] --- QNI11_15910 [tolC]
- lpxA -> KDO2-lipid A

Genes
- QNI11_15495: M10 family metallopeptidase [K01406; EC 3.4.24.40]
- QNI11_10600: N-acetylmuramoyl-L-alanine amidase [K01448; EC 3.5.1.28]
- QNI11_21050: L,D-transpeptidase [K19236]
- QNI11_14520: Do family serine endopeptidase [K04771; EC 3.4.21.107]
- QNI11_14100: efflux RND transporter periplasmic adaptor subunit [K03585]
- QNI11_17525: efflux RND transporter periplasmic adaptor subunit [K03585]
- QNI11_14095: efflux RND transporter permease subunit [K18138]
- QNI11_17530: efflux RND transporter permease subunit [K18138]
- QNI11_15910: TolC family outer membrane protein [K12340]
- lpxA (QNI11_11250): (GenBank) acyl-ACP--UDP-N-acetylglucosamine O-acyltransferase [K00677; EC 2.3.1.129]
